A KEGG organism pathway
Organism: Drosophila willistoni (Eukaryotes > Animals > Insects > Diptera)
Derived from the reference map by orthology, which does not show that the pathway is active here.

Interactions and regulation (reference wiring, genes placed by orthology):
  Sec13/Sec31 binds Sec23/Sec24CD and Sar1.
  6642798 [PREB] activates Sar1.
  Ero1L activates Pdi group (Pdi, CaBP1, wbl, prtp).
  6645352 [BCAP31] binds the complex of l(1)G0320 group (l(1)G0320, SsRbeta, Tapdelta, 6643730 [SSR3]) + Sec61alpha group (Sec61alpha, Sec61beta, Sec61gamma, 111519051 [SEC61G]).
  Svip inhibits Gint3 group (Gint3, p47, 6645709 [UBXN1_4], 6645760 [UBXN1_4], 6639893 [NSFL1C]) and Npl4.
  Svip binds TER94.
  Gint3 group binds TER94.
  Npl4 binds TER94 and Ufd1-like.
  PEK activates eIF2alpha by phosphorylation.
  eIF2alpha activates crc.
  wfs1 inhibits Atf6.
  Ire1 activates Xbp1.
  Ask1 activates hep.
  hep activates bsk.

Genes:
  Sec61alpha (6646717): protein transport protein Sec61 subunit alpha [K10956]
  Sec61beta (6639854): protein transport protein Sec61 subunit beta [K09481]
  111519051: protein transport protein Sec61 subunit gamma-like [K07342]
  Sec61gamma (6644831): protein transport protein Sec61 gamma-2 subunit [K07342]
  Trp1 (6645177): translocation protein SEC62 isoform X2 [K12275]
  Sec63 (6645278): translocation protein SEC63 homolog [K09540]
  6652701: dolichyl-diphosphooligosaccharide--protein glycosyltransferase subunit 1 [K12666]
  OstDelta (6652310): dolichyl-diphosphooligosaccharide--protein glycosyltransferase subunit 2 [K12667]
  Dad1 (6643820): dolichyl-diphosphooligosaccharide--protein glycosyltransferase subunit DAD1 [K12668]
  Ost48 (6649037): dolichyl-diphosphooligosaccharide--protein glycosyltransferase 48 kDa subunit [K12670]
  6638468: dolichyl-diphosphooligosaccharide--protein glycosyltransferase subunit 4 [K00730]
  Stt3A (6648489): dolichyl-diphosphooligosaccharide--protein glycosyltransferase subunit STT3A [K07151; EC 2.4.99.18]
  Stt3B (6650903): dolichyl-diphosphooligosaccharide--protein glycosyltransferase subunit STT3B [K07151; EC 2.4.99.18]
  Ostgamma (6641645): tumor suppressor candidate 3 [K19478]
  6642621: putative oligosaccharyltransferase complex subunit CG9662 [K26501]
  kud (6639400): transmembrane protein 258 [K26502]
  6647625: protein KRTCAP2 homolog [K28202]
  GCS1 (6648708): mannosyl-oligosaccharide glucosidase GCS1 [K01228; EC 3.2.1.106]
  Sil1 (6650005): nucleotide exchange factor Sil1 [K14001]
  Grp170 (6638103): hypoxia up-regulated protein 1 [K09486]
  Hsc70-3 (6652915): endoplasmic reticulum chaperone BiP [K09490; EC 5.6.1.10]
  shv (6644400): dnaJ homolog shv [K09517]
  6649318: uncharacterized protein F54F2.9 [K09521]
  P58IPK (6651021): dnaJ homolog subfamily C member 3 [K09523]
  Gp93 (6649467): endoplasmin homolog [K09487]
  GCS2alpha (6648454): neutral alpha-glucosidase AB [K05546; EC 3.2.1.207]
  GCS2beta (6643754): glucosidase 2 subunit beta [K08288]
  Cnx99A (6646983): calnexin isoform X2 [K08054]
  6652962: calnexin-like [K08054]
  6643280: protein disulfide-isomerase A3 [K08056; EC 5.3.4.1]
  6651452: calreticulin [K08057]
  alpha-Man-Ia (6648594): mannosyl-oligosaccharide alpha-1,2-mannosidase IA isoform X2 [K01230; EC 3.2.1.113]
  alpha-Man-Ic (6651147): mannosyl-oligosaccharide alpha-1,2-mannosidase IA [K01230; EC 3.2.1.113]
  26529661: endoplasmic reticulum mannosyl-oligosaccharide 1,2-alpha-mannosidase [K23741; EC 3.2.1.209]
  6649837: endoplasmic reticulum mannosyl-oligosaccharide 1,2-alpha-mannosidase [K23741; EC 3.2.1.209]
  6647974: vesicular integral-membrane protein VIP36 [K10082]
  ergic53 (6645334): protein ERGIC-53 [K10080]
  6642798: prolactin regulatory element-binding protein [K14003]
  Sar1 (6650932): GTP-binding protein SAR1b [K07953; EC 3.6.5.-]
  Sec13 (6649648): protein SEC13 homolog [K14004]
  Sec31 (6638473): protein transport protein Sec31A [K14005]
  Sec23 (6647885): protein transport protein Sec23A isoform X2 [K14006]
  Sec24CD (6641888): protein transport protein Sec24C [K14007]
  Uggt (6645935): UDP-glucose:glycoprotein glucosyltransferase [K11718; EC 2.4.1.-]
  Edem1 (6644696): ER degradation-enhancing alpha-mannosidase-like protein 2 [K10085]
  Edem2 (6642592): ER degradation-enhancing alpha-mannosidase-like protein 3 isoform X2 [K10086]
  Pdi (6645797): protein disulfide-isomerase [K09580; EC 5.3.4.1]
  CaBP1 (6643813): protein disulfide-isomerase A6 homolog [K09584; EC 5.3.4.1]
  wbl (6638206): protein windbeutel [K09586]
  prtp (6648292): thioredoxin domain-containing protein 5 homolog [K13984; EC 5.3.4.1]
  Ero1L (6645370): ero1-like protein [K10950; EC 1.8.4.-]
  6642666: endoplasmic reticulum lectin 1 [K14008]
  l(1)G0320 (6648591): translocon-associated protein subunit alpha [K13249]
  SsRbeta (6639067): translocon-associated protein subunit beta [K13250]
  6643730: translocon-associated protein subunit gamma [K13251]
  Tapdelta (6652121): translocon-associated protein subunit delta [K04571]
  6645352: B-cell receptor-associated protein 31 [K14009]
  TRAM (6648901): translocating chain-associated membrane protein 1 [K14010]
  Der-1 (6644227): derlin-1 [K11519]
  Der-2 (6647004): derlin-2 [K13989]
  6645709: UBX domain-containing protein 1 [K24348]
  6645760: UBX domain-containing protein 4 [K24348]
  Gint3 (6641068): UBX domain-containing protein 6 [K14011]
  p47 (6637951): NSFL1 cofactor p47 [K14012]
  6639893: NSFL1 cofactor p47 [K14012]
  Svip (6646512): small VCP/p97-interacting protein [K14014]
  TER94 (6640327): transitional endoplasmic reticulum ATPase TER94 isoform X3 [K13525]
  Npl4 (6650415): nuclear protein localization protein 4 homolog isoform X1 [K14015]
  Ufd1-like (6645871): ubiquitin fusion degradation protein 1 homolog [K14016]
  124459714: major heat shock 70 kDa protein Ab-like [K03283]
  124462109: major heat shock 70 kDa protein Ba [K03283]
  124462110: major heat shock 70 kDa protein Ba-like [K03283]
  Hsc70-1 (6642905): heat shock 70 kDa protein cognate 1 [K03283]
  Hsc70-4 (6647329): heat shock 70 kDa protein cognate 4 [K03283]
  Hsc70-2 (6647880): heat shock 70 kDa protein cognate 2 [K03283]
  6647891: mitogen-activated protein kinase kinase kinase 7 [K03283]
  6650370: major heat shock 70 kDa protein Ab-like [K03283]
  6650372: major heat shock 70 kDa protein Ab [K03283]
  Droj2 (6651340): dnaJ homolog subfamily A member 4 [K09502]
  DnaJ-H (6642745): dnaJ homolog subfamily A member 2 [K09503]
  6641406: dnaJ protein homolog 1 [K09507]
  6640365: dnaJ homolog subfamily B member 12 [K09518]
  6649774: dnaJ homolog subfamily B member 12 [K09518]
  Csp (6639329): dnaJ homolog subfamily C member 5 homolog isoform X1 [K09525]
  6639225: heat shock protein 83 [K04079]
  6640897: heat shock protein 83 [K04079]
  Hsc70Cb (6639320): heat shock 70 kDa protein 4 isoform X1 [K09485]
  6647193: heat shock 70 kDa protein 4L [K09485]
  6643715: BAG family molecular chaperone regulator 2 [K09556]
  6651974: BAG family molecular chaperone regulator 2 isoform X1 [K09556]
  6643083: hsp70 nucleotide exchange factor fes1 [K09562]
  l(2)efl (6652437): protein lethal(2)essential for life [K09542]
  Yod1 (6643113): ubiquitin thioesterase OTU1 [K13719; EC 3.1.2.-]
  Plap (6651857): phospholipase A-2-activating protein [K14018]
  6647467: UV excision repair protein rhp23 [K10839]
  Rad23 (6651640): UV excision repair protein RAD23 homolog B [K10839]
  Ubqn (6649025): ubiquilin-1 [K04523]
  6650113: ubiquilin-2 [K04523]
  Pngl (6643260): peptide-N(4)-(N-acetyl-beta- glucosaminyl)asparagine amidase [K01456; EC 3.5.1.52]
  Ube4B (6642344): ubiquitin conjugation factor E4 B [K10597; EC 2.3.2.27]
  PEK (6649722): eukaryotic translation initiation factor 2-alpha kinase isoform X1 [K08860; EC 2.7.11.1]
  eIF2alpha (6649181): eukaryotic translation initiation factor 2 subunit 1 [K03237]
  crc (6646727): activating transcription factor of chaperone isoform X2 [K04374]
  Atf6 (6640571): cyclic AMP-dependent transcription factor ATF-6 alpha [K09054]
  wfs1 (6648098): wolframin isoform X2 [K14020]
  S1P (6642962): membrane-bound transcription factor site-1 protease [K08653; EC 3.4.21.112]
  S2P (6646250): membrane-bound transcription factor site-2 protease [K07765; EC 3.4.24.85]
  Xbp1 (6639831): uncharacterized protein LOC6639831 [K09027]
  Ire1 (6649410): serine/threonine-protein kinase/endoribonuclease IRE1 [K08852; EC 2.7.11.1, 3.1.26.-]
  Ask1 (6649486): mitogen-activated protein kinase kinase kinase 15 [K04426; EC 2.7.11.25]
  hep (6648557): dual specificity mitogen-activated protein kinase kinase hemipterous [K04431; EC 2.7.12.2]
  bsk (6649965): stress-activated protein kinase JNK isoform X1 [K04440; EC 2.7.11.24]
  6645073: E3 ubiquitin-protein ligase MARCHF6 [K10661; EC 2.3.2.27]
  6650485: ubiquitin-conjugating enzyme E2 J2 [K04554; EC 2.3.2.23]
  Ubc87F (6650407): ubiquitin-conjugating enzyme E2 G1 [K10575; EC 2.3.2.23]
  Ube2g1 (6651641): ubiquitin-conjugating enzyme E2 G1 [K10575; EC 2.3.2.23]
  Ubc7 (6653088): ubiquitin-conjugating enzyme E2 G2 [K04555; EC 2.3.2.23]
  sip3 (6650190): E3 ubiquitin-protein ligase HRD1 [K10601; EC 2.3.2.27]
  sordd1 (6649252): E3 ubiquitin-protein ligase RNF185 [K10666; EC 2.3.2.27]
  Hrd3 (6649734): protein sel-1 homolog 1 [K14026]
  STUB1 (6641854): E3 ubiquitin-protein ligase CHIP [K09561; EC 2.3.2.27]
  6644644: ubiquitin-conjugating enzyme E2 4 [K06689; EC 2.3.2.23]
  eff (6647220): ubiquitin-conjugating enzyme E2-17 kDa [K06689; EC 2.3.2.23]
  park (6639572): E3 ubiquitin-protein ligase parkin isoform X1 [K04556; EC 2.3.2.31]
  124461521: LOW QUALITY PROTEIN: RING-box protein 1A-like [K03868; EC 2.3.2.32]
  124461729: RING-box protein 1A-like [K03868; EC 2.3.2.32]
  124461882: RING-box protein 1A-like [K03868; EC 2.3.2.32]
  124461913: RING-box protein 1A-like [K03868; EC 2.3.2.32]
  6638168: RING-box protein 1A [K03868; EC 2.3.2.32]
  6642959: RING-box protein 1B [K03868; EC 2.3.2.32]
  Roc1a (6644881): RING-box protein 1A [K03868; EC 2.3.2.32]
  6645940: RING-box protein 1 [K03868; EC 2.3.2.32]
  6652807: RING-box protein 1 [K03868; EC 2.3.2.32]
  6653602: RING-box protein 1A [K03868; EC 2.3.2.32]
  Cul1 (6640400): cullin homolog 1 [K03347]
  6639099: S-phase kinase-associated protein 1 [K03094]
  6639196: S-phase kinase-associated protein 1 [K03094]
  6640606: S-phase kinase-associated protein 1 [K03094]
  6643164: S-phase kinase-associated protein 1-like [K03094]
  6644813: S-phase kinase-associated protein 1 [K03094]
  6646207: S-phase kinase-associated protein 1-like [K03094]
  6648904: S-phase kinase-associated protein 1-like [K03094]
  6649632: SKP1-like protein 15 [K03094]
  6652545: S-phase kinase-associated protein 1 [K03094]

This pathway is Protein processing in endoplasmic reticulum - Drosophila willistoni.
KEGG pathway dwi04141
Class: Genetic Information Processing > Folding, sorting and degradation
